EMBL GEMs Flavobacterium indicum GPTSA100 9 DSM 17447: Arginine and proline metabolism
Organism: Flavobacterium indicum GPTSA100 9 DSM 17447
14 reactions and 11 genes.
The model file names no subsystems; reactions are grouped by the subsystem or pathway that their identifiers have in BiGG, VMH, KEGG or MetaCyc, so a group may be only a fragment of its pathway.

- N2-Acetyl-L-ornithine + 2-Oxoglutarate ⇌ N-Acetyl-L-glutamate 5-semialdehyde + L-Glutamate in the cytosol. Acetylornithine transaminase (EC 2.6.1.11), encoded by WP_014388128.1.
- S-Adenosyl-L-methionine + H+ → S-Adenosylmethioninamine + CO2 in the cytosol. Adenosylmethionine decarboxylase (EC 4.1.1.50), encoded by WP_014387307.1.
- S-Adenosylmethioninamine + Putrescine → 5-Methylthioadenosine + H+ + Spermidine in the cytosol. Spermidine synthase (EC 2.5.1.16), encoded by WP_014387311.1 or WP_014388429.1.
- 5-Methylthioadenosine + H2O → 5-Methylthio-D-ribose + Adenine in the cytosol. Methylthioadenosine nucleosidase (EC 3.2.2.9), no gene assigned.
- L-Arginine + H+ → Agmatine + CO2 in the cytosol. Arginine decarboxylase (EC 4.1.1.19), encoded by WP_014388439.1.
- Agmatine + H2O → Putrescine + Urea in the cytosol. Agmatinase (EC 3.5.3.11), encoded by WP_014387728.1.
- 2-Oxoglutarate + Putrescine → 4-Aminobutanal + L-Glutamate in the cytosol. Putrescine Transaminase (EC 2.6.1.82), no gene assigned.
- L-Arginine + H+ → Agmatine + CO2 in the periplasm. Arginine decarboxylase (EC 4.1.1.19), encoded by WP_014388439.1.
- 2 ATP + L-Glutamine + H2O + Bicarbonate → 2 ADP + Carbamoyl phosphate + L-Glutamate + 2 H+ + Phosphate in the cytosol. Carbamoyl-phosphate synthase (glutamine-hydrolysing) (EC 6.3.5.5), encoded by WP_014387723.1 or WP_014388019.1 or (WP_014387723.1 and WP_014388019.1).
- 2-Oxoglutarate + Ornithine → L-Glutamate + L-Glutamate 5-semialdehyde in the cytosol. Ornithine transaminase (EC 2.6.1.13), encoded by WP_014388128.1.
- L-Glutamate 5-semialdehyde → 1-Pyrroline-5-carboxylate + H+ + H2O in the cytosol. L-glutamate 5-semialdehyde dehydratase (spontaneous), spontaneous (no gene).
- 1-Pyrroline-5-carboxylate + 2 H2O + NAD+ → L-Glutamate + H+ + NADH in the cytosol. 1-pyrroline-5-carboxylate dehydrogenase (EC 1.5.1.12), encoded by WP_014388441.1 or WP_014389401.1.
- 1-Pyrroline-5-carboxylate + 2 H+ + NADPH → NADP+ + L-Proline in the cytosol. Pyrroline-5-carboxylate reductase (EC 1.5.1.2), encoded by WP_014388390.1.
- FAD + L-Proline → 1-Pyrroline-5-carboxylate + FADH2 + H+ in the cytosol. Proline dehydrogenase (EC 1.5.99.8), encoded by WP_014388441.1.